Organism: Populus alba x Populus glandulosa

Receptors in cell-cell communication lists:
1. Pag.B10G002208.1.v3.1: listed by PlantPhoneDB; from orthologs

Ligand: Pag.A06G001618.1.v3.1